Secondary metabolism > phenolics > flavonoid biosynthesis > polyketide/acetate pathway > 3-ketoacyl-CoA thiolase (KAT)
Helianthus annuus, MapMan bin assignment (PLAZA 5.0)

Identifier: 9.2.2.1.3
Parent bin: Secondary metabolism > phenolics > flavonoid biosynthesis > polyketide/acetate pathway

Genes assigned to this bin (2):
- HanXRQChr01g0014711
- HanXRQChr02g0059581
